Transport, periplasmatic in Campylobacter coli 14983A
Subsystem of AGORA2 Campylobacter coli 14983A, a genome-scale metabolic model of Campylobacter coli 14983A, version 2.01. It holds 193 reactions.

- (S)-propane-1,2-diol [extracellular space] ⇌ (S)-propane-1,2-diol [periplasm]. (S)-propane-1,2-diol diffusion extracellular to periplasm, no gene assigned.
- (S)-propane-1,2-diol [periplasm] ⇌ (S)-propane-1,2-diol [cytosol]. S-Propane-1,2-diol facilitated transport, periplasmatic, no gene assigned.
- meso-2,6-Diaminoheptanedioate [extracellular space] ⇌ meso-2,6-Diaminoheptanedioate [periplasm]. meso-2,6-Diaminoheptanedioate diffusion extracellular to periplasm, no gene assigned.
- meso-2,6-Diaminoheptanedioate [periplasm] + ATP [cytosol] + Water [cytosol] → meso-2,6-Diaminoheptanedioate [cytosol] + ADP [cytosol] + proton [cytosol] + hydrogenphosphate [cytosol]. M-diaminopimelic acid ABC transport, periplasmatic, no gene assigned.
- 4-Aminobenzoate [extracellular space] ⇌ 4-Aminobenzoate [periplasm]. 4-Aminobenzoate diffusion extracellular to periplasm, no gene assigned.
- Acetate [extracellular space] ⇌ Acetate [periplasm]. acetate diffusion extracellular to periplasm, no gene assigned.
- Acetate [periplasm] ⇌ Acetate [cytosol]. acetate transporter, periplasmatic, no gene assigned.
- Adenine [extracellular space] ⇌ Adenine [periplasm]. Adenine diffusion extracellular to periplasm, no gene assigned.
- 2-Oxoglutarate [extracellular space] ⇌ 2-Oxoglutarate [periplasm]. 2-Oxoglutarate diffusion extracellular to periplasm, no gene assigned.
- 2-Oxoglutarate [periplasm] + proton [periplasm] ⇌ 2-Oxoglutarate [cytosol] + proton [cytosol]. 2-oxoglutarate reversible transport via symport, periplasmatic, no gene assigned.
- L-alanyl-L-aspartate [extracellular space] ⇌ L-alanyl-L-aspartate [periplasm]. L-alanyl-L-aspartate diffusion extracellular to periplasm, no gene assigned.
- L-alanyl-L-aspartate [periplasm] + ATP [cytosol] + Water [cytosol] → ADP [cytosol] + L-alanyl-L-aspartate [cytosol] + proton [cytosol] + hydrogenphosphate [cytosol]. L-alanyl-L-aspartate transport via ABC system, periplasmatic, no gene assigned.
- L-alanyl-L-glutamine [extracellular space] ⇌ L-alanyl-L-glutamine [periplasm]. L-alanyl-L-glutamine diffusion extracellular to periplasm, no gene assigned.
- L-alanyl-L-glutamine [periplasm] + ATP [cytosol] + Water [cytosol] → ADP [cytosol] + L-alanyl-L-glutamine [cytosol] + proton [cytosol] + hydrogenphosphate [cytosol]. L-alanyl-L-glutamine transport via ABC system, periplasmatic, no gene assigned.
- L-alanyl-L-glutamate [extracellular space] ⇌ L-alanyl-L-glutamate [periplasm]. L-alanyl-L-glutamate diffusion extracellular to periplasm, no gene assigned.
- L-alanyl-L-glutamate [periplasm] + ATP [cytosol] + Water [cytosol] → ADP [cytosol] + L-alanyl-L-glutamate [cytosol] + proton [cytosol] + hydrogenphosphate [cytosol]. L-alanyl-L-glutamate transport via ABC system, periplasmatic, no gene assigned.
- L-alanylglycine [extracellular space] ⇌ L-alanylglycine [periplasm]. L-alanylglycine diffusion extracellular to periplasm, no gene assigned.
- L-alanylglycine [periplasm] + ATP [cytosol] + Water [cytosol] → ADP [cytosol] + L-alanylglycine [cytosol] + proton [cytosol] + hydrogenphosphate [cytosol]. L-alanylglycine transport via ABC system, periplasmatic, no gene assigned.
- L-alanyl-L-histidine [extracellular space] ⇌ L-alanyl-L-histidine [periplasm]. L-alanyl-L-histidine diffusion extracellular to periplasm, no gene assigned.
- L-alanyl-L-histidine [periplasm] + ATP [cytosol] + Water [cytosol] → ADP [cytosol] + L-alanyl-L-histidine [cytosol] + proton [cytosol] + hydrogenphosphate [cytosol]. L-alanyl-L-histidine transport via ABC system, periplasmatic, no gene assigned.
- L-alanyl-L-leucine [extracellular space] ⇌ L-alanyl-L-leucine [periplasm]. L-alanyl-L-leucine diffusion extracellular to periplasm, no gene assigned.
- L-alanyl-L-leucine [periplasm] + ATP [cytosol] + Water [cytosol] → ADP [cytosol] + L-alanyl-L-leucine [cytosol] + proton [cytosol] + hydrogenphosphate [cytosol]. L-alanyl-L-leucine transport via ABC system, periplasmatic, no gene assigned.
- L-alanyl-L-threonine [extracellular space] ⇌ L-alanyl-L-threonine [periplasm]. L-alanyl-L-threonine diffusion extracellular to periplasm, no gene assigned.
- L-alanyl-L-threonine [periplasm] + ATP [cytosol] + Water [cytosol] → ADP [cytosol] + L-alanyl-L-threonine [cytosol] + proton [cytosol] + hydrogenphosphate [cytosol]. L-alanyl-L-threonine transport via ABC system, periplasmatic, no gene assigned.
- L-alanine [extracellular space] ⇌ L-alanine [periplasm]. L-alanine diffusion extracellular to periplasm, no gene assigned.
- L-alanine [periplasm] + proton [periplasm] ⇌ L-alanine [cytosol] + proton [cytosol]. L-Alanine Reversible Transport via Proton Symport, periplasmatic, no gene assigned.
- L-asparagine [extracellular space] ⇌ L-asparagine [periplasm]. L-asparagine diffusion extracellular to periplasm, no gene assigned.
- L-asparagine [periplasm] + proton [periplasm] ⇌ L-asparagine [cytosol] + proton [cytosol]. L-asparagine reversible transport via proton symport, periplasmatic, no gene assigned.
- arsenite [extracellular space] ⇌ arsenite [periplasm]. arsenite diffusion extracellular to periplasm, no gene assigned.
- arsenite [periplasm] ⇌ arsenite [cytosol]. arsenite transport via diffusion, periplasmatic, no gene assigned.
- arsenate [extracellular space] ⇌ arsenate [periplasm]. arsenate diffusion extracellular to periplasm, no gene assigned.
- arsenate [periplasm] ⇌ arsenate [cytosol]. Arsenate transport via permease, periplasmatic, no gene assigned.
- L-aspartate [extracellular space] ⇌ L-aspartate [periplasm]. L-aspartate diffusion extracellular to periplasm, no gene assigned.
- L-aspartate [periplasm] + 3 proton [periplasm] → L-aspartate [cytosol] + 3 proton [cytosol]. L-asparate transport via proton symport (3 H), periplasmatic, no gene assigned.
- Biotin [extracellular space] ⇌ Biotin [periplasm]. Biotin diffusion extracellular to periplasm, no gene assigned.
- ATP [cytosol] + Biotin [periplasm] + Water [cytosol] → ADP [cytosol] + Biotin [cytosol] + proton [cytosol] + hydrogenphosphate [cytosol]. Biotin transport via ABC system, periplasmatic, no gene assigned.
- Benzamide [periplasm] + proton [periplasm] ⇌ Benzamide [cytosol] + proton [cytosol]. Benzamide transport via proton symport, periplasm, no gene assigned.
- benzoate [cytosol] → benzoate [periplasm]. beta-glucuronidase reaction product export Benzoate, periplasmatic, no gene assigned.
- benzoate [extracellular space] ⇌ benzoate [periplasm]. benzoate diffusion extracellular to periplasm, no gene assigned.
- calcium(2+) [extracellular space] ⇌ calcium(2+) [periplasm]. calcium(2+) diffusion extracellular to periplasm (EC 3.6.3.8), no gene assigned.
- calcium(2+) [periplasm] + proton [cytosol] → calcium(2+) [cytosol] + proton [periplasm]. Calcium transport via proton antiport, irreversible, periplasmatic, no gene assigned.
- ATP [cytosol] + Cadmium [cytosol] + Water [cytosol] → ADP [cytosol] + Cadmium [periplasm] + proton [cytosol] + hydrogenphosphate [cytosol]. cadmium transport out via ABC system, periplasmatic, no gene assigned.
- Cadmium [cytosol] + proton [periplasm] + potassium [periplasm] ⇌ Cadmium [periplasm] + proton [cytosol] + potassium [cytosol]. cadmium transport out via antiport, reversible, periplasmatic, no gene assigned.
- Cadmium [extracellular space] ⇌ Cadmium [periplasm]. Cadmium diffusion extracellular to periplasm, no gene assigned.
- potassium [periplasm] ⇌ potassium [cytosol]. potassium transport via uniport reversible (facilitated diffusion), periplasmatic, no gene assigned.
- proton [periplasm] + potassium [cytosol] → proton [cytosol] + potassium [periplasm]. potassium proton antiporter irreversible, periplasmatic, no gene assigned.
- potassium [extracellular space] ⇌ potassium [periplasm]. potassium diffusion extracellular to periplasm, no gene assigned.
- proton [periplasm] + potassium [periplasm] + Zinc [cytosol] ⇌ proton [cytosol] + potassium [cytosol] + Zinc [periplasm]. ZN2t4, periplasmatic, no gene assigned.
- Zinc [extracellular space] ⇌ Zinc [periplasm]. Zinc diffusion extracellular to periplasm, no gene assigned.
- ATP [cytosol] + Water [cytosol] + Zinc [periplasm] → ADP [cytosol] + proton [cytosol] + hydrogenphosphate [cytosol] + Zinc [cytosol]. zinc transport via ABC system, periplasmatic (EC 3.6.3.5), no gene assigned.
- L-cysteinylglycine [extracellular space] ⇌ L-cysteinylglycine [periplasm]. L-cysteinylglycine diffusion extracellular to periplasm, no gene assigned.
- ATP [cytosol] + L-cysteinylglycine [periplasm] + Water [cytosol] → ADP [cytosol] + L-cysteinylglycine [cytosol] + proton [cytosol] + hydrogenphosphate [cytosol]. L-cysteinylglycine transport via ABC system, periplasmatic, no gene assigned.
- Chloride [extracellular space] ⇌ Chloride [periplasm]. Chloride diffusion extracellular to periplasm, no gene assigned.
- Chloride [periplasm] ⇌ Chloride [cytosol]. Major Facilitator(MFS) TCDB:2.A.1.14.6, periplasmatic, no gene assigned.
- Carbon dioxide [extracellular space] ⇌ Carbon dioxide [periplasm]. carbon dioxide diffusion extracellular to periplasm, no gene assigned.
- Carbon dioxide [periplasm] ⇌ Carbon dioxide [cytosol]. CO2 Transporter via Diffusion, periplasmatic, no gene assigned.
- Co2+ [extracellular space] ⇌ Co2+ [periplasm]. Co2+ diffusion extracellular to periplasm, no gene assigned.
- Co2+ [cytosol] ⇌ Co2+ [periplasm]. cobalt transport in/out via permease (no H+), periplasmatic, no gene assigned.
- Cu2+ [extracellular space] ⇌ Cu2+ [periplasm]. Cu2+ diffusion extracellular to periplasm, no gene assigned.
- ATP [cytosol] + Cu2+ [periplasm] + Water [cytosol] → ADP [cytosol] + Cu2+ [cytosol] + proton [cytosol] + hydrogenphosphate [cytosol]. Copper transport via ABC system, periplasmatic, no gene assigned.
- ATP [cytosol] + Cu2+ [cytosol] + Water [cytosol] → ADP [cytosol] + Cu2+ [periplasm] + proton [cytosol] + hydrogenphosphate [cytosol]. Copper export via ATPase, periplasmatic, no gene assigned.
- L-cysteine [extracellular space] ⇌ L-cysteine [periplasm]. L-cysteine diffusion extracellular to periplasm, no gene assigned.
- L-cysteine [periplasm] + proton [periplasm] ⇌ L-cysteine [cytosol] + proton [cytosol]. L-cysteine reversible transport via proton symport, periplasmatic, no gene assigned.
- Fe2+ [extracellular space] ⇌ Fe2+ [periplasm]. Fe2+ diffusion extracellular to periplasm, no gene assigned.
- ATP [cytosol] + Fe2+ [periplasm] + Water [cytosol] → ADP [cytosol] + Fe2+ [cytosol] + proton [cytosol] + hydrogenphosphate [cytosol]. iron (II) transport via ABC system, periplasmatic, no gene assigned.
- Fe3+ [extracellular space] ⇌ Fe3+ [periplasm]. Fe3+ diffusion extracellular to periplasm, no gene assigned.
- ATP [cytosol] + Fe3+ [periplasm] + Water [cytosol] → ADP [cytosol] + Fe3+ [cytosol] + proton [cytosol] + hydrogenphosphate [cytosol]. iron (III) transport via ABC system, periplasmatic (EC 3.6.3.30), no gene assigned.
- Ferrichrome [extracellular space] ⇌ Ferrichrome [periplasm]. Ferrichrome diffusion extracellular to periplasm, no gene assigned.
- ATP [cytosol] + Ferrichrome [periplasm] + Water [cytosol] → ADP [cytosol] + Ferrichrome [cytosol] + proton [cytosol] + hydrogenphosphate [cytosol]. Ferrichrome transport via ABC module, periplasmatic (EC 3.6.3.34), no gene assigned.
- Folate [extracellular space] ⇌ Folate [periplasm]. Folate diffusion extracellular to periplasm, no gene assigned.
- Folate [periplasm] + proton [periplasm] ⇌ Folate [cytosol] + proton [cytosol]. FOLt, periplasmatic, no gene assigned.
- L-fucose [extracellular space] ⇌ L-fucose [periplasm]. L-fucose diffusion extracellular to periplasm, no gene assigned.
- 2 L-fucose [periplasm] + proton [periplasm] ⇌ 2 L-fucose [cytosol] + proton [cytosol]. L-fucose transport via proton symport (2 per proton), periplasmatic, no gene assigned.
- Fumarate [extracellular space] ⇌ Fumarate [periplasm]. Fumarate diffusion extracellular to periplasm, no gene assigned.
- Fumarate [periplasm] + proton [periplasm] ⇌ Fumarate [cytosol] + proton [cytosol]. fumarate reversible transport via symport, periplasmatic, no gene assigned.
- D-Galactose [extracellular space] ⇌ D-Galactose [periplasm]. D-Galactose diffusion extracellular to periplasm, no gene assigned.
- D-Galactose [periplasm] + 2 proton [periplasm] ⇌ D-Galactose [cytosol] + 2 proton [cytosol]. D-Galactose Transport via Proton Symport, periplasmatic, no gene assigned.
- glycolaldehyde [extracellular space] ⇌ glycolaldehyde [periplasm]. glycolaldehyde diffusion extracellular to periplasm, no gene assigned.
- glycolaldehyde [periplasm] ⇌ glycolaldehyde [cytosol]. Glycoaldehydye reversible transport, periplasmatic, no gene assigned.
- D-glucose [extracellular space] ⇌ D-glucose [periplasm]. D-glucose diffusion extracellular to periplasm, no gene assigned.
- D-glucose [periplasm] + proton [periplasm] → D-glucose [cytosol] + proton [cytosol]. D-glucose transport in via proton symport, periplasmatic, no gene assigned.
- L-glutamine [extracellular space] ⇌ L-glutamine [periplasm]. L-glutamine diffusion extracellular to periplasm, no gene assigned.
- L-glutamine [periplasm] + proton [periplasm] ⇌ L-glutamine [cytosol] + proton [cytosol]. L-glutamine reversible transport via proton symport, periplasmatic, no gene assigned.
- L-glutamate [extracellular space] ⇌ L-glutamate [periplasm]. L-glutamate diffusion extracellular to periplasm, no gene assigned.
- L-glutamate [periplasm] + proton [periplasm] ⇌ L-glutamate [cytosol] + proton [cytosol]. L-glutamate transport via proton symport, reversible, periplasmatic, no gene assigned.
- L-glutamate [periplasm] + Sodium [periplasm] → L-glutamate [cytosol] + Sodium [cytosol]. Major Facilitator (Mfs) Tcdb:2.A.18.6.3, periplasmatic, no gene assigned.
- Glycyl-L-asparagine [extracellular space] ⇌ Glycyl-L-asparagine [periplasm]. Glycyl-L-asparagine diffusion extracellular to periplasm, no gene assigned.
- ATP [cytosol] + Glycyl-L-asparagine [periplasm] + Water [cytosol] → ADP [cytosol] + Glycyl-L-asparagine [cytosol] + proton [cytosol] + hydrogenphosphate [cytosol]. Glycyl-L-asparagine transport via ABC system, periplasmatic, no gene assigned.
- Glycyl-L-aspartate [extracellular space] ⇌ Glycyl-L-aspartate [periplasm]. Glycyl-L-aspartate diffusion extracellular to periplasm, no gene assigned.
- ATP [cytosol] + Glycyl-L-aspartate [periplasm] + Water [cytosol] → ADP [cytosol] + Glycyl-L-aspartate [cytosol] + proton [cytosol] + hydrogenphosphate [cytosol]. Glycyl-L-aspartate transport via ABC system, periplasmatic, no gene assigned.
- Gly-Cys [extracellular space] ⇌ Gly-Cys [periplasm]. Gly-Cys diffusion extracellular to periplasm, no gene assigned.
- ATP [cytosol] + Gly-Cys [periplasm] + Water [cytosol] → ADP [cytosol] + Gly-Cys [cytosol] + proton [cytosol] + hydrogenphosphate [cytosol]. Gly-Cys ABC transporter, periplasmatic, no gene assigned.
- Glycerol [extracellular space] ⇌ Glycerol [periplasm]. Glycerol diffusion extracellular to periplasm, no gene assigned.
- Glycerol [cytosol] ⇌ Glycerol [periplasm]. Glycerol Transport via Channel, periplasmatic, no gene assigned.
- Glycyl-L-glutamine [extracellular space] ⇌ Glycyl-L-glutamine [periplasm]. Glycyl-L-glutamine diffusion extracellular to periplasm, no gene assigned.
- ATP [cytosol] + Glycyl-L-glutamine [periplasm] + Water [cytosol] → ADP [cytosol] + Glycyl-L-glutamine [cytosol] + proton [cytosol] + hydrogenphosphate [cytosol]. Glycyl-L-glutamine transport via ABC system, periplasmatic, no gene assigned.
- Glycyl-L-glutamate [extracellular space] ⇌ Glycyl-L-glutamate [periplasm]. Glycyl-L-glutamate diffusion extracellular to periplasm, no gene assigned.
- ATP [cytosol] + Glycyl-L-glutamate [periplasm] + Water [cytosol] → ADP [cytosol] + Glycyl-L-glutamate [cytosol] + proton [cytosol] + hydrogenphosphate [cytosol]. Glycyl-L-glutamate transport via ABC system, periplasmatic, no gene assigned.
- Glycylleucine [extracellular space] ⇌ Glycylleucine [periplasm]. Glycylleucine diffusion extracellular to periplasm, no gene assigned.
- Glycylleucine [periplasm] + proton [periplasm] → Glycylleucine [cytosol] + proton [cytosol]. Transport of Glycylleucine by the Apical Pept1 Amino Acid Transporters, periplasmatic, no gene assigned.
- Glycyl-L-methionine [extracellular space] ⇌ Glycyl-L-methionine [periplasm]. Glycyl-L-methionine diffusion extracellular to periplasm, no gene assigned.
- ATP [cytosol] + Glycyl-L-methionine [periplasm] + Water [cytosol] → ADP [cytosol] + Glycyl-L-methionine [cytosol] + proton [cytosol] + hydrogenphosphate [cytosol]. Glycyl-L-methionine transport via ABC system, periplasmatic, no gene assigned.
- Glycylphenylalanine [extracellular space] ⇌ Glycylphenylalanine [periplasm]. Glycylphenylalanine diffusion extracellular to periplasm, no gene assigned.
- ATP [cytosol] + Glycylphenylalanine [periplasm] + Water [cytosol] → ADP [cytosol] + Glycylphenylalanine [cytosol] + proton [cytosol] + hydrogenphosphate [cytosol]. Glycyl-L-phenylalanine transport via ABC system, periplasmatic, no gene assigned.
- Glycylproline [extracellular space] ⇌ Glycylproline [periplasm]. Glycylproline diffusion extracellular to periplasm, no gene assigned.
- ATP [cytosol] + Glycylproline [periplasm] + Water [cytosol] → ADP [cytosol] + Glycylproline [cytosol] + proton [cytosol] + hydrogenphosphate [cytosol]. Glycyl-L-proline transport via ABC system, periplasmatic, no gene assigned.
- Glycyl-L-tyrosine [extracellular space] ⇌ Glycyl-L-tyrosine [periplasm]. Glycyl-L-tyrosine diffusion extracellular to periplasm, no gene assigned.
- ATP [cytosol] + Glycyl-L-tyrosine [periplasm] + Water [cytosol] → ADP [cytosol] + Glycyl-L-tyrosine [cytosol] + proton [cytosol] + hydrogenphosphate [cytosol]. Glycyl-L-tyrosine transport via ABC system, periplasmatic, no gene assigned.
- Glycine [extracellular space] ⇌ Glycine [periplasm]. Glycine diffusion extracellular to periplasm, no gene assigned.
- Water [extracellular space] ⇌ Water [periplasm]. Water diffusion extracellular to periplasm, no gene assigned.
- Water [periplasm] ⇌ Water [cytosol]. H2O Transport via Diffusion, periplasmatic, no gene assigned.
- Hydrogen sulfide [extracellular space] ⇌ Hydrogen sulfide [periplasm]. Hydrogen sulfide diffusion extracellular to periplasm, no gene assigned.
- Hydrogen sulfide [periplasm] ⇌ Hydrogen sulfide [cytosol]. h2s transport (diffusion), periplasmatic, no gene assigned.
- ATP [cytosol] + Water [cytosol] + Hg2+ [cytosol] → ADP [cytosol] + proton [cytosol] + Hg2+ [periplasm] + hydrogenphosphate [cytosol]. Mercury (Hg+2) ABC transporter, periplasmatic, no gene assigned.
- Hg2+ [extracellular space] ⇌ Hg2+ [periplasm]. Hg2+ diffusion extracellular to periplasm, no gene assigned.
- Hypoxanthine [extracellular space] ⇌ Hypoxanthine [periplasm]. Hypoxanthine diffusion extracellular to periplasm, no gene assigned.
- proton [extracellular space] ⇌ proton [periplasm]. proton diffusion extracellular to periplasm, no gene assigned.
- L-isoleucine [extracellular space] ⇌ L-isoleucine [periplasm]. L-isoleucine diffusion extracellular to periplasm, no gene assigned.
- ATP [cytosol] + Water [cytosol] + L-isoleucine [periplasm] → ADP [cytosol] + proton [cytosol] + L-isoleucine [cytosol] + hydrogenphosphate [cytosol]. L-isoleucine transport via ABC system, periplasmatic, no gene assigned.
- D-lactate [extracellular space] ⇌ D-lactate [periplasm]. D-lactate diffusion extracellular to periplasm, no gene assigned.
- proton [periplasm] + D-lactate [periplasm] ⇌ proton [cytosol] + D-lactate [cytosol]. D-Lactate Transport via Proton Symport, periplasmatic, no gene assigned.
- L-lactate [extracellular space] ⇌ L-lactate [periplasm]. L-lactate diffusion extracellular to periplasm, no gene assigned.
- proton [periplasm] + L-lactate [periplasm] ⇌ proton [cytosol] + L-lactate [cytosol]. L-Lactate Reversible Transport via Proton Symport, periplasmatic, no gene assigned.
- L-leucine [extracellular space] ⇌ L-leucine [periplasm]. L-leucine diffusion extracellular to periplasm, no gene assigned.
- ATP [cytosol] + Water [cytosol] + L-leucine [periplasm] → ADP [cytosol] + proton [cytosol] + L-leucine [cytosol] + hydrogenphosphate [cytosol]. L-leucine transport via ABC system, periplasmatic, no gene assigned.
- proton [periplasm] + L-leucine [periplasm] ⇌ proton [cytosol] + L-leucine [cytosol]. L-leucine reversible transport via proton symport, periplasmatic, no gene assigned.
- L-malate [extracellular space] ⇌ L-malate [periplasm]. (S)-malate(2-) diffusion extracellular to periplasm, no gene assigned.
- proton [periplasm] + L-malate [periplasm] ⇌ proton [cytosol] + L-malate [cytosol]. L-malate reversible transport via proton symport, periplasmatic, no gene assigned.
- L-methionyl-L-alanine [extracellular space] ⇌ L-methionyl-L-alanine [periplasm]. L-methionyl-L-alanine diffusion extracellular to periplasm, no gene assigned.
- ATP [cytosol] + Water [cytosol] + L-methionyl-L-alanine [periplasm] → ADP [cytosol] + proton [cytosol] + L-methionyl-L-alanine [cytosol] + hydrogenphosphate [cytosol]. L-methionyl-L-alanine transport via ABC system, periplasmatic, no gene assigned.
- L-methionine-R-sulfoxide [extracellular space] ⇌ L-methionine-R-sulfoxide [periplasm]. L-methionine-R-sulfoxide diffusion extracellular to periplasm, no gene assigned.
- ATP [cytosol] + Water [cytosol] + L-methionine-R-sulfoxide [periplasm] → ADP [cytosol] + proton [cytosol] + L-methionine-R-sulfoxide [cytosol] + hydrogenphosphate [cytosol]. L-methionine R-oxide transport via ABC system, periplasmatic, no gene assigned.
- L-Methionine Sulfoxide [extracellular space] ⇌ L-Methionine Sulfoxide [periplasm]. L-Methionine Sulfoxide diffusion extracellular to periplasm, no gene assigned.
- ATP [cytosol] + Water [cytosol] + L-Methionine Sulfoxide [periplasm] → ADP [cytosol] + proton [cytosol] + L-Methionine Sulfoxide [cytosol] + hydrogenphosphate [cytosol]. L-methionine S-oxide transport via ABC system, periplasmatic, no gene assigned.
- D-Methionine [extracellular space] ⇌ D-Methionine [periplasm]. D-Methionine diffusion extracellular to periplasm, no gene assigned.
- ATP [cytosol] + Water [cytosol] + D-Methionine [periplasm] → ADP [cytosol] + proton [cytosol] + D-Methionine [cytosol] + hydrogenphosphate [cytosol]. D-methionine transport via ABC system, periplasmatic, no gene assigned.
- L-methionine [extracellular space] ⇌ L-methionine [periplasm]. L-methionine diffusion extracellular to periplasm, no gene assigned.
- ATP [cytosol] + Water [cytosol] + L-methionine [periplasm] → ADP [cytosol] + proton [cytosol] + L-methionine [cytosol] + hydrogenphosphate [cytosol]. L-methionine transport via ABC system, periplasmatic, no gene assigned.
- magnesium [extracellular space] ⇌ magnesium [periplasm]. magnesium diffusion extracellular to periplasm, no gene assigned.
- ATP [cytosol] + Water [cytosol] + magnesium [periplasm] → ADP [cytosol] + proton [cytosol] + magnesium [cytosol] + hydrogenphosphate [cytosol]. magnesium transport via ABC system, periplasmatic, no gene assigned.
- magnesium [cytosol] ⇌ magnesium [periplasm]. magnesium transport in/out via permease (no H+), periplasmatic, no gene assigned.
- Mn2+ [extracellular space] ⇌ Mn2+ [periplasm]. Mn2+ diffusion extracellular to periplasm, no gene assigned.
- proton [periplasm] + Mn2+ [periplasm] → proton [cytosol] + Mn2+ [cytosol]. manganese transport in via proton symport, periplasmatic, no gene assigned.
- Menaquinone 7 [extracellular space] ⇌ Menaquinone 7 [periplasm]. Menaquinone 7 diffusion extracellular to periplasm, no gene assigned.
- Menaquinone 7 [periplasm] → Menaquinone 7 [cytosol]. Menaquinone secretion (menaquinone 7), periplasmatic, no gene assigned.
- Sodium [extracellular space] ⇌ Sodium [periplasm]. Sodium diffusion extracellular to periplasm, no gene assigned.
- proton [cytosol] + Nicotinate [cytosol] ⇌ proton [periplasm] + Nicotinate [periplasm]. Nicotinic acid transport by proton symport reversible, periplasmatic, no gene assigned.
- Nicotinate [extracellular space] ⇌ Nicotinate [periplasm]. Nicotinate diffusion extracellular to periplasm, no gene assigned.
- proton [periplasm] + Sodium [cytosol] ⇌ proton [cytosol] + Sodium [periplasm]. Sodium Proton Antiporter (H:Na Is 1:1), periplasmatic, no gene assigned.
- proton [cytosol] + Nicotinamide [cytosol] ⇌ proton [periplasm] + Nicotinamide [periplasm]. Nicotinamide transport by proton symport reversible, periplasmatic, no gene assigned.
- Nicotinamide [extracellular space] ⇌ Nicotinamide [periplasm]. Nicotinamide diffusion extracellular to periplasm, no gene assigned.
- Ammonium [periplasm] ⇌ Ammonium [cytosol]. Transport of Ammonium ion, periplasmatic, no gene assigned.
- Ammonium [extracellular space] ⇌ Ammonium [periplasm]. Ammonium diffusion extracellular to periplasm, no gene assigned.
- O2 [periplasm] → O2 [cytosol]. O2 transport in via diffusion, periplasmatic, no gene assigned.
- O2 [extracellular space] ⇌ O2 [periplasm]. O2 diffusion extracellular to periplasm, no gene assigned.
- Lead [extracellular space] ⇌ Lead [periplasm]. Lead diffusion extracellular to periplasm, no gene assigned.
- ATP [cytosol] + Water [cytosol] + Lead [cytosol] → ADP [cytosol] + proton [cytosol] + Lead [periplasm] + hydrogenphosphate [cytosol]. Lead (Pb+2) ABC transporter, periplasmatic, no gene assigned.
- Protoheme [extracellular space] ⇌ Protoheme [periplasm]. Protoheme diffusion extracellular to periplasm, no gene assigned.
- ATP [cytosol] + Water [cytosol] + Protoheme [periplasm] → ADP [cytosol] + proton [cytosol] + Protoheme [cytosol] + hydrogenphosphate [cytosol]. Heme transport via ABC system, periplasmatic, no gene assigned.
- ATP [cytosol] + Water [cytosol] + hydrogenphosphate [periplasm] → ADP [cytosol] + proton [cytosol] + 2 hydrogenphosphate [cytosol]. phosphate transport via ABC system, periplasmatic, no gene assigned.
- proton [periplasm] + hydrogenphosphate [periplasm] → proton [cytosol] + hydrogenphosphate [cytosol]. PIt6b irreversible, periplasmatic, no gene assigned.
- 3 Sodium [periplasm] + hydrogenphosphate [periplasm] → 3 Sodium [cytosol] + hydrogenphosphate [cytosol]. PIt7ir, periplasmatic, no gene assigned.
- hydrogenphosphate [extracellular space] ⇌ hydrogenphosphate [periplasm]. hydrogenphosphate diffusion extracellular to periplasm, no gene assigned.
- (R)-Pantothenate [extracellular space] ⇌ (R)-Pantothenate [periplasm]. (R)-Pantothenate diffusion extracellular to periplasm, no gene assigned.
- ATP [cytosol] + Water [cytosol] + (R)-Pantothenate [periplasm] → ADP [cytosol] + proton [cytosol] + hydrogenphosphate [cytosol] + (R)-Pantothenate [cytosol]. Pantothenate transport via ECF transporter, periplasmatic, no gene assigned.
- proton [cytosol] + Propionate [cytosol] ⇌ proton [periplasm] + Propionate [periplasm]. Propionate transport via proton symport reversible, periplasmatic, no gene assigned.
- Propionate [extracellular space] ⇌ Propionate [periplasm]. propionate diffusion extracellular to periplasm, no gene assigned.
- proton [cytosol] + Diphosphate [cytosol] → proton [periplasm] + Diphosphate [periplasm]. Diphosphate export via proton symport, periplasmatic, no gene assigned.
- Diphosphate [extracellular space] ⇌ Diphosphate [periplasm]. Diphosphate diffusion extracellular to periplasm, no gene assigned.
- L-proline [extracellular space] ⇌ L-proline [periplasm]. L-proline diffusion extracellular to periplasm, no gene assigned.
- L-proline [periplasm] ⇌ L-proline [cytosol]. Transport of Proline via Pat4, periplasmatic, no gene assigned.
- proton [periplasm] + L-proline [periplasm] → proton [cytosol] + L-proline [cytosol]. L proline transport in via proton symport, periplasmatic, no gene assigned.
- Sodium [periplasm] + L-proline [periplasm] → Sodium [cytosol] + L-proline [cytosol]. Na+/Proline-L Symporter, periplasmatic, no gene assigned.
- Putrescine [extracellular space] ⇌ Putrescine [periplasm]. Putrescine diffusion extracellular to periplasm, no gene assigned.
- proton [periplasm] + Putrescine [periplasm] → proton [cytosol] + Putrescine [cytosol]. putrescine transport in via proton symport, periplasmatic, no gene assigned.
- Pyruvate [extracellular space] ⇌ Pyruvate [periplasm]. pyruvate diffusion extracellular to periplasm, no gene assigned.
- proton [periplasm] + Pyruvate [periplasm] ⇌ proton [cytosol] + Pyruvate [cytosol]. Transport of Pyruvate Reversible via Proton Symport, periplasmatic, no gene assigned.
- Riboflavin [extracellular space] ⇌ Riboflavin [periplasm]. Riboflavin diffusion extracellular to periplasm, no gene assigned.
- proton [periplasm] + Riboflavin [periplasm] ⇌ proton [cytosol] + Riboflavin [cytosol]. riboflavin transport in via proton symport reversible, periplasmatic, no gene assigned.
- L-serine [extracellular space] ⇌ L-serine [periplasm]. L-serine diffusion extracellular to periplasm, no gene assigned.
- proton [periplasm] + L-serine [periplasm] ⇌ proton [cytosol] + L-serine [cytosol]. L-serine reversible transport via proton symport, periplasmatic, no gene assigned.
- sulfate [extracellular space] ⇌ sulfate [periplasm]. sulfate diffusion extracellular to periplasm, no gene assigned.
- proton [periplasm] + sulfate [periplasm] ⇌ proton [cytosol] + sulfate [cytosol]. sulfate transport in via proton symport, periplasmatic, no gene assigned.
- Spermidine [extracellular space] ⇌ Spermidine [periplasm]. Spermidine diffusion extracellular to periplasm, no gene assigned.
- ATP [cytosol] + Water [cytosol] + Spermidine [periplasm] → ADP [cytosol] + proton [cytosol] + hydrogenphosphate [cytosol] + Spermidine [cytosol]. spermidine transport via ABC system, periplasmatic (EC 3.6.3.31), no gene assigned.
- Succinate [extracellular space] ⇌ Succinate [periplasm]. Succinate diffusion extracellular to periplasm, no gene assigned.
- 3 proton [periplasm] + Succinate [periplasm] → 3 proton [cytosol] + Succinate [cytosol]. Succintate transport via proton symport (3 H), periplasmatic, no gene assigned.
- proton [periplasm] + Succinate [periplasm] ⇌ proton [cytosol] + Succinate [cytosol]. succinate transport via proton symport, periplasmatic, no gene assigned.
- Thiamin [extracellular space] ⇌ Thiamin [periplasm]. Thiamin diffusion extracellular to periplasm, no gene assigned.
- ATP [cytosol] + Water [cytosol] + Thiamin [periplasm] → ADP [cytosol] + proton [cytosol] + hydrogenphosphate [cytosol] + Thiamin [cytosol]. thiamine transport via ABC system, periplasmatic, no gene assigned.
- Urea [extracellular space] ⇌ Urea [periplasm]. Urea diffusion extracellular to periplasm, no gene assigned.
- L-valine [extracellular space] ⇌ L-valine [periplasm]. L-valine diffusion extracellular to periplasm, no gene assigned.
- ATP [cytosol] + Water [cytosol] + L-valine [periplasm] → ADP [cytosol] + proton [cytosol] + hydrogenphosphate [cytosol] + L-valine [cytosol]. L-valine transport via ABC system, periplasmatic, no gene assigned.